Urea degradation in Allosediminivita pacifica

Class: Nitrogen metabolism. Proteins placed by automatic annotation (unreviewed entries).

Sub-pathway: CO(2) and NH(3) from urea (urease route)
Step 1 of 1: urease (EC 3.5.1.5). Genes: ureC (C8N44_11318, A0A2T6ATI0), ureA (C8N44_11313, A0A2T6ATI2), ureB (C8N44_11315, A0A2T6ATI5)
  urea + 2 H2O + H(+) = hydrogencarbonate + 2 NH4(+) [RHEA:20557]
